Protoheme biosynthesis in Eremothecium sinecaudum

Class: Porphyrin-containing compound metabolism. Proteins placed by automatic annotation (unreviewed entries).

Sub-pathway: protoheme from protoporphyrin-IX
Step 1 of 1: protoporphyrin ferrochelatase (EC 4.98.1.1). Genes: AW171_hschr31984 (A0A109UYJ3)
  heme b + 2 H(+) = protoporphyrin IX + Fe(2+) [RHEA:22584]
